Organism: Caulobacter radicis. Proteins placed by automatic annotation (unreviewed entries).

Member: anhydro-N-acetylmuramic acid kinase (EC 2.7.1.170). Genes: anmK (DDF65_02680, A0A2T9JVW5)
  1,6-anhydro-N-acetyl-beta-muramate + ATP + H2O = N-acetyl-D-muramate 6-phosphate + ADP + H(+) [RHEA:24952]

Pathway: 1,6-anhydro-N-acetylmuramate degradation (amino-sugar metabolism) in Caulobacter radicis.
